Organism: Nematostella vectensis. Proteins placed by automatic annotation (unreviewed entries).

Member: ribonucleoside-diphosphate reductase (EC 1.17.4.1). Genes: NEMVEDRAFT_v1g158066 (A7RFW8)
  a 2'-deoxyribonucleoside 5'-diphosphate + [thioredoxin]-disulfide + H2O = a ribonucleoside 5'-diphosphate + [thioredoxin]-dithiol [RHEA:23252]

Pathway: DNA replication (genetic information processing) in Nematostella vectensis.
